L-phenylalanine biosynthesis in Talaromyces marneffei ATCC 18224

Class: Amino-acid biosynthesis. Proteins placed by automatic annotation (unreviewed entries).

Sub-pathway: phenylpyruvate from prephenate
Step 1 of 1: prephenate dehydratase (EC 4.2.1.51). Genes: PMAA_086510 (B6QGT5)
  prephenate + H(+) = 3-phenylpyruvate + CO2 + H2O [RHEA:21648]
